Organism: Marinobacter nanhaiticus D15-8W. Proteins placed by automatic annotation (unreviewed entries).

Sub-pathway: 7,8-dihydroneopterin triphosphate from GTP
Step 1 of 1: GTP cyclohydrolase I (EC 3.5.4.16). Genes: folE (J057_06506, N6VXI7), folE (J057_08696, N6WV14)
  GTP + H2O = 7,8-dihydroneopterin 3'-triphosphate + formate + H(+) [RHEA:17473]

Pathway: 7,8-dihydroneopterin triphosphate biosynthesis (cofactor biosynthesis) in Marinobacter nanhaiticus D15-8W.
